Coenzyme A biosynthesis in Enteroscipio rubneri

Class: Cofactor biosynthesis. Proteins placed by automatic annotation (unreviewed entries).

Sub-pathway: CoA from (R)-pantothenate
Step 1 of 5: pantothenate kinase (EC 2.7.1.33). Genes: coaX (C2L71_03495, A0A2K2UDC5), coaX (C2L71_00155, A0A2K2UDS9)
  (R)-pantothenate + ATP = (R)-4'-phosphopantothenate + ADP + H(+) [RHEA:16373]
Step 3 of 5: phosphopantothenoylcysteine decarboxylase (EC 4.1.1.36); phosphopantothenate--cysteine ligase (CTP) (EC 6.3.2.5). Genes: coaBC (C2L71_04500, A0A2K2UDA1)
  N-[(R)-4-phosphopantothenoyl]-L-cysteine + H(+) = (R)-4'-phosphopantetheine + CO2 [RHEA:16793]
  (R)-4'-phosphopantothenate + L-cysteine + CTP = N-[(R)-4-phosphopantothenoyl]-L-cysteine + CMP + diphosphate + H(+) [RHEA:19397]
Step 4 of 5: pantetheine-phosphate adenylyltransferase (EC 2.7.7.3). Genes: coaD (C2L71_11160, A0A2K2U914)
  (R)-4'-phosphopantetheine + ATP + H(+) = 3'-dephospho-CoA + diphosphate [RHEA:19801]
Step 5 of 5: dephospho-CoA kinase (EC 2.7.1.24). Genes: coaE (C2L71_01380, A0A2K2UEE4)
  3'-dephospho-CoA + ATP = ADP + CoA + H(+) [RHEA:18245]
